Organism: Paraoerskovia marina. Proteins placed by automatic annotation (unreviewed entries).

Other members. Genes: SAMN04489860_1757 (A0A1H1SZ91), SAMN04489860_1759 (A0A1H1T0T0)

Pathway: mycobactin biosynthesis (siderophore biosynthesis) in Paraoerskovia marina.
